Ubiquinone and other terpenoid-quinone biosynthesis - Acholeplasma laidlawii
KEGG pathway acl00130
Organism: Acholeplasma laidlawii (Prokaryotes > Bacteria > Mycoplasmatota > Acholeplasma)
Derived from the reference map by orthology, which does not show that the pathway is active here.
Class: Metabolism > Metabolism of cofactors and vitamins

Reactions
- 2,3-Dimethyl-5-phytylquinol <=> gamma-Tocopherol (R07502, EC 5.5.1.24). Catalysed by tocopherol cyclase: ACL_1398.
- 2-Methyl-6-phytylquinol <=> delta-Tocopherol (R07503, EC 5.5.1.24). Catalysed by tocopherol cyclase: ACL_1398.
- 6-Geranylgeranyl-2,3-dimethylbenzene-1,4-diol => gamma-Tocotrienol. gamma-Tocotrienol <=> 6-Geranylgeranyl-2,3-dimethylbenzene-1,4-diol (R10624, EC 5.5.1.24). Catalysed by tocopherol cyclase: ACL_1398.
- 6-Geranylgeranyl-2-methylbenzene-1,4-diol => delta-Tocotrienol. delta-Tocotrienol <=> 6-Geranylgeranyl-2-methylbenzene-1,4-diol (R10623, EC 5.5.1.24). Catalysed by tocopherol cyclase: ACL_1398.
